Pentose phosphate pathway in Erwiniaceae bacterium PD-1

Genome GCA_013285385.1 (Gammaproteobacteria); 8 of 8 orthologous groups present.

- Zwf, Glucose-6-phosphate dehydrogenase (COG0364; EC 1.1.1.49): PMPD1_2535 (QKJ87477.1, 491 aa)
- Pgl, 6-phosphogluconolactonase (COG0363; EC 3.1.1.31): PMPD1_0058 (QKJ85046.1, 258 aa), PMPD1_1424 (QKJ86381.1, 266 aa)
- Gnd, 6-phosphogluconate dehydrogenase (COG0362; EC 1.1.1.44): PMPD1_2827 (QKJ87764.1, 468 aa)
- Rpe, Ribulose-5-phosphate 3-epimerase (COG0036; EC 5.1.3.1): PMPD1_0329 (QKJ85309.1, 228 aa), PMPD1_1125 (QKJ86091.1, 231 aa), PMPD1_3227 (QKJ88152.1, 230 aa)
- RpiA, Ribose 5-phosphate isomerase A (COG0120; EC 5.3.1.6): PMPD1_3631 (QKJ88547.1, 219 aa)
- RpiB, Ribose 5-phosphate isomerase B (COG0698; EC 5.3.1.6): PMPD1_1117 (QKJ86083.1, 148 aa), PMPD1_3217 (QKJ88142.1, 152 aa), PMPD1_3962 (QKJ88871.1, 212 aa)
- TktA, Transketolase (COG0021; EC 2.2.1.1): PMPD1_3219 (QKJ88144.1, 666 aa), PMPD1_3641 (QKJ88556.1, 663 aa)
- TalB, Transaldolase (COG0176; EC 2.2.1.2): PMPD1_0799 (QKJ85771.1, 317 aa), PMPD1_3218 (QKJ88143.1, 316 aa)
